12 > 2 > 1 > 2 > 4
Solanum tuberosum, MapMan bin assignment (Mercator4 v7, UniTato)

Identifier: 12.2.1.2.4
Parent bin: Cell division > cell cycle organisation > cell cycle control > CYCLIN-dependent protein kinase complex

Genes assigned to this bin (1):
- Soltu.DM.08G028030
